Organism: Nitrospirillum iridis. Proteins placed by automatic annotation (unreviewed entries).

Sub-pathway: 2-dehydro-3-deoxy-D-gluconate from pectin
Step 4 of 5: 5-dehydro-4-deoxy-D-glucuronate isomerase (EC 5.3.1.17). Genes: kduI (FHS74_000888, A0A7X0EB74)
  5-dehydro-4-deoxy-D-glucuronate = 3-deoxy-D-glycero-2,5-hexodiulosonate [RHEA:23896]

Pathway: pectin degradation (glycan metabolism) in Nitrospirillum iridis.
